Peptidoglycan biosynthesis in Rariglobus hedericola

Class: Cell wall biogenesis. Proteins placed by automatic annotation (unreviewed entries).

Member: D-alanine--D-alanine ligase (EC 6.3.2.4). Genes: ddl (FPL22_16850, A0A556QEM2)
  2 D-alanine + ATP = D-alanyl-D-alanine + ADP + phosphate + H(+) [RHEA:11224]
Member: UDP-N-acetylmuramate dehydrogenase (EC 1.3.1.98). Genes: murB (FPL22_16845, A0A556QEN7)
  UDP-N-acetyl-alpha-D-muramate + NADP(+) = UDP-N-acetyl-3-O-(1-carboxyvinyl)-alpha-D-glucosamine + NADPH + H(+) [RHEA:12248]
Member: glutamate racemase (EC 5.1.1.3). Genes: murI (FPL22_12960, A0A556QK40)
  L-glutamate = D-glutamate [RHEA:12813]
Member: UDP-N-acetylmuramoyl-L-alanine--D-glutamate ligase (EC 6.3.2.9). Genes: murD (FPL22_16825, A0A556QEJ0)
  UDP-N-acetyl-alpha-D-muramoyl-L-alanine + D-glutamate + ATP = UDP-N-acetyl-alpha-D-muramoyl-L-alanyl-D-glutamate + ADP + phosphate + H(+) [RHEA:16429]
Member: UDP-N-acetylmuramoyl-L-alanyl-D-glutamate--2,6-diaminopimelate ligase (EC 6.3.2.13). Genes: murE (FPL22_16810, A0A556QEI2)
  UDP-N-acetyl-alpha-D-muramoyl-L-alanyl-D-glutamate + meso-2,6-diaminopimelate + ATP = UDP-N-acetyl-alpha-D-muramoyl-L-alanyl-gamma-D-glutamyl-meso-2,6-diaminopimelate + ADP + phosphate + H(+) [RHEA:23676]
Member: UDP-N-acetylmuramoyl-tripeptide--D-alanyl-D-alanine ligase (EC 6.3.2.10). Genes: FPL22_16815 (A0A556QEH9)
  D-alanyl-D-alanine + UDP-N-acetyl-alpha-D-muramoyl-L-alanyl-gamma-D-glutamyl-meso-2,6-diaminopimelate + ATP = UDP-N-acetyl-alpha-D-muramoyl-L-alanyl-gamma-D-glutamyl-meso-2,6-diaminopimeloyl-D-alanyl-D-alanine + ADP + phosphate + H(+) [RHEA:28374]
Member: phospho-N-acetylmuramoyl-pentapeptide-transferase (EC 2.7.8.13). Genes: mraY (FPL22_16820, A0A556QEM7)
  UDP-N-acetyl-alpha-D-muramoyl-L-alanyl-gamma-D-glutamyl-meso-2,6-diaminopimeloyl-D-alanyl-D-alanine + di-trans,octa-cis-undecaprenyl phosphate = di-trans,octa-cis-undecaprenyl diphospho-N-acetyl-alpha-D-muramoyl-L-alanyl-D-glutamyl-meso-2,6-diaminopimeloyl-D-alanyl-D-alanine + UMP [RHEA:28386]
Member: undecaprenyldiphospho-muramoylpentapeptide beta-N-acetylglucosaminyltransferase (EC 2.4.1.227). Genes: murG (FPL22_16840, A0A556QEJ2)
  di-trans,octa-cis-undecaprenyl diphospho-N-acetyl-alpha-D-muramoyl-L-alanyl-D-glutamyl-meso-2,6-diaminopimeloyl-D-alanyl-D-alanine + UDP-N-acetyl-alpha-D-glucosamine = di-trans,octa-cis-undecaprenyl diphospho-[N-acetyl-alpha-D-glucosaminyl-(1->4)]-N-acetyl-alpha-D-muramoyl-L-alanyl-D-glutamyl-meso-2,6-diaminopimeloyl-D-alanyl-D-alanine + UDP + H(+) [RHEA:31227]
Other members. Genes: FPL22_01465 (A0A556QN08), murJ (FPL22_05285, A0A556QQ16)
